# DLK1
Organism: Gallus gallus

Receptors in cell-cell communication lists:
1. NOTCH1: listed by ConnectomeDB2025; inferred from the human pair; PMID 21419176